Selenocysteinyl-tRNA(Sec) biosynthesis in Thiomicrorhabdus xiamenensis

Class: Aminoacyl-tRNA biosynthesis. Proteins placed by automatic annotation (unreviewed entries).

Sub-pathway: L-seryl-tRNA(Sec) from L-serine and tRNA(Sec)
Step 1 of 1: serine--tRNA ligase (EC 6.1.1.11). Genes: serS (HQN79_08015, A0A7D4NLT5)
  tRNA(Sec) + L-serine + ATP = L-seryl-tRNA(Sec) + AMP + diphosphate + H(+) [RHEA:42580]
  tRNA(Ser) + L-serine + ATP = L-seryl-tRNA(Ser) + AMP + diphosphate + H(+) [RHEA:12292]
